Glutathione metabolism in Oceanospirillum linum

Class: Sulfur metabolism. Proteins placed by automatic annotation (unreviewed entries).

Member: glutathione gamma-glutamate hydrolase (EC 3.4.19.13); gamma-glutamyltransferase (EC 2.3.2.2). Genes: BTA35_0205225 (A0A1T1HDW5)
  glutathione + H2O = L-cysteinylglycine + L-glutamate [RHEA:28807]
  an S-substituted glutathione + H2O = an S-substituted L-cysteinylglycine + L-glutamate [RHEA:59468]
  an N-terminal (5-L-glutamyl)-[peptide] + an alpha-amino acid = 5-L-glutamyl amino acid + an N-terminal L-alpha-aminoacyl-[peptide] [RHEA:23904]
